Glutathione metabolism in Brucella pseudogrignonensis

Class: Sulfur metabolism. Proteins placed by automatic annotation (unreviewed entries).

Member: gamma-glutamyltransferase (EC 2.3.2.2); glutathione gamma-glutamate hydrolase (EC 3.4.19.13). Genes: ggt (CEV34_3713, A0A256G9E5)
  an N-terminal (5-L-glutamyl)-[peptide] + an alpha-amino acid = 5-L-glutamyl amino acid + an N-terminal L-alpha-aminoacyl-[peptide] [RHEA:23904]
  glutathione + H2O = L-cysteinylglycine + L-glutamate [RHEA:28807]
  an S-substituted glutathione + H2O = an S-substituted L-cysteinylglycine + L-glutamate [RHEA:59468]
